Target: PRPF6
Organism: Homo sapiens
Evidence: text mining, prediction, high-throughput screens or automatic expansion of pathway diagrams; not curated as such by hand
Identifier: O94906
Protein name: Pre-mRNA-processing factor 6

Text-mined or predicted regulation:
Transcription factors without a cited paper, each regulates transcription of PRPF6: CEBPA, EGR1, ESR1, ETS1, FOXA1, FOXP1, HNF4A, MITF, TFAP2C [PAZAR, DoRothEA confidence D]; CTCF [ENCODE-proximal, PAZAR, DoRothEA confidence D]; CTCFL, GABPA, MYC, RAD21 [ENCODE-proximal]; PRDM14 [HOCOMOCO, PAZAR, DoRothEA confidence C]